Peptidoglycan biosynthesis in Paraburkholderia fungorum
Subsystem of Paraburkholderia_fungorum_MAG_05__testmultiplegenomes_RAST_fbamodel_SEED_model (TheMEMOLab/SalmonMicrobialGenomeAtlas_SMGA), a genome-scale metabolic model of Paraburkholderia fungorum. It holds 7 reactions and 6 genes.
The model file names no subsystems; reactions are grouped by the subsystem or pathway that their identifiers have in BiGG, VMH, KEGG or MetaCyc, so a group may be only a fragment of its pathway.

- ATP + Ala-Ala + UDP-N-acetylmuramoyl-L-alanyl-gamma-D-glutamyl-L-lysine → ADP + Phosphate + H+ + UDPMurAc(oyl-L-Ala-D-gamma-Glu-L-Lys-D-Ala-D-Ala) in the cytosol_0. UDP-N-acetylmuramoyl-L-alanyl-D-glutamyl-L-lysine:alanyl-D-alanine (EC 6.3.2.10), encoded by Paraburkholderia_fungorum_MAG_05__testmultiplegenomes.RAST.CDS.3454.
- Undecaprenylphosphate + UDPMurAc(oyl-L-Ala-D-gamma-Glu-L-Lys-D-Ala-D-Ala) ⇌ UMP + MurAc(oyl-L-Ala-D-gamma-Glu-L-Lys-D-Ala-D-Ala)-diphospho- undecaprenol in the cytosol_0. UDPMurAcoyl L Ala D gamma Glu L Lys D Ala D Ala undecaprenyl phosphate phospho N acetylmuramoyl pentapeptide transferase (EC 2.7.8.13), encoded by Paraburkholderia_fungorum_MAG_05__testmultiplegenomes.RAST.CDS.3453.
- Undecaprenylphosphate + UDP-N-acetylmuramoyl-L-alanyl-D-glutamyl-6-carboxy-L-lysyl-D-alanyl- D-alanine ⇌ UMP + Undecaprenyl-diphospho-N-acetylmuramoyl-L-alanyl-D-glutamyl-meso-2-6-diaminopimeloyl-D-alanyl-D-alanine in the cytosol_0. UDP N acetylmuramoyl L alanyl gamma D glutamyl meso 2 6 diaminopimeloyl D alanyl D alanine undecaprenyl phosphate phospho N acetylmuramoyl pentapeptide transferase (EC 2.7.8.13), encoded by Paraburkholderia_fungorum_MAG_05__testmultiplegenomes.RAST.CDS.3453.
- UDP-N-acetylglucosamine + Undecaprenyl-diphospho-N-acetylmuramoyl-L-alanyl-D-glutamyl-meso-2-6-diaminopimeloyl-D-alanyl-D-alanine ⇌ UDP + Undecaprenyl-diphospho-N-acetylmuramoyl--N-acetylglucosamine-L-ala-D-glu-meso-2-6-diaminopimeloyl-D-ala-D-ala in the cytosol_0. UDP N acetyl D glucosamine undecaprenyl diphospho N acetylmuramoyl L alanyl gamma D glutamyl meso 2 6 diaminopimeloyl D alanyl D alanine 4 beta N acetylglucosaminlytransferase (EC 2.4.1.227), encoded by Paraburkholderia_fungorum_MAG_05__testmultiplegenomes.RAST.CDS.3450.
- UDP-N-acetylglucosamine + MurAc(oyl-L-Ala-D-gamma-Glu-L-Lys-D-Ala-D-Ala)-diphospho- undecaprenol ⇌ UDP + Undecaprenyl-diphospho-N-acetylmuramoyl-(N-acetylglucosamine)-L-alanyl-gamma-D-glutamyl-L-lysyl-D-alanyl-D-alanine in the cytosol_0. UDP N acetyl D glucosamine N acetyl alpha D muramyloyl L Ala gamma D Glu L Lys D Ala D Ala diphosphoundecaprenol 4 beta N acetylglucosaminlytransferase (EC 2.4.1.227), encoded by Paraburkholderia_fungorum_MAG_05__testmultiplegenomes.RAST.CDS.3450.
- ATP + NH3 + Undecaprenyl-diphospho-N-acetylmuramoyl-(N-acetylglucosamine)-L-alanyl-gamma-D-glutamyl-L-lysyl-D-alanyl-D-alanine → ADP + Phosphate + H+ + Undecaprenyl-diphospho-N-acetylmuramoyl-(N-acetylglucosamine)-L-alanyl-D-isoglutaminyl-L-lysyl-D-alanyl-D-alanine in the cytosol_0. Undecaprenyl diphospho N acetylmuramoyl N acetylglucosamine L alanyl gamma D glutamyl L lysyl D alanyl D alanine ammonia ligase ADP forming (EC 6.3.5.-), encoded by Paraburkholderia_fungorum_MAG_05__testmultiplegenomes.RAST.CDS.2504.
- H2O + Bactoprenyl diphosphate → Phosphate + 2 H+ + Undecaprenylphosphate in the cytosol_0. Undecaprenyl-diphosphate phosphohydrolase (EC 3.6.1.27), encoded by Paraburkholderia_fungorum_MAG_05__testmultiplegenomes.RAST.CDS.4493 or Paraburkholderia_fungorum_MAG_05__testmultiplegenomes.RAST.CDS.4970.

Genes: Paraburkholderia_fungorum_MAG_05__testmultiplegenomes.RAST.CDS.3450, Paraburkholderia_fungorum_MAG_05__testmultiplegenomes.RAST.CDS.3453, Paraburkholderia_fungorum_MAG_05__testmultiplegenomes.RAST.CDS.2504, Paraburkholderia_fungorum_MAG_05__testmultiplegenomes.RAST.CDS.3454, Paraburkholderia_fungorum_MAG_05__testmultiplegenomes.RAST.CDS.4493, Paraburkholderia_fungorum_MAG_05__testmultiplegenomes.RAST.CDS.4970